# Amino sugar and nucleotide sugar metabolism - Bosea vaviloviae
KEGG pathway bvv00520
Organism: Bosea vaviloviae (Prokaryotes > Bacteria > Alphaproteobacteria > Allobosea)
Projected from a reference pathway through KEGG orthologs, so not all of it need apply to this organism.
Class: Metabolism > Glycan biosynthesis and metabolism

UDP-MurNAc biosynthesis, Fru-6P => UDP-MurNAc (module M00995, complete in this genome):
1) D-Fructose 6-phosphate => D-Glucosamine 6-phosphate. L-Glutamine + D-Fructose 6-phosphate <=> L-Glutamate + D-Glucosamine 6-phosphate (R00768, EC 2.6.1.16). Catalysed by glutamine---fructose-6-phosphate transaminase (isomerizing): BHK69_00555, BHK69_20065, BHK69_06705.
2) D-Glucosamine 6-phosphate <=> alpha-D-Glucosamine 1-phosphate. alpha-D-Glucosamine 1-phosphate <=> D-Glucosamine 6-phosphate (R02060, EC 5.4.2.10). Catalysed by phosphoglucosamine mutase: BHK69_27900.
3) alpha-D-Glucosamine 1-phosphate => N-Acetyl-alpha-D-glucosamine 1-phosphate. Acetyl-CoA + alpha-D-Glucosamine 1-phosphate <=> CoA + N-Acetyl-alpha-D-glucosamine 1-phosphate (R05332, EC 2.3.1.157). Catalysed by bifunctional UDP-N-acetylglucosamine pyrophosphorylase / glucosamine-1-phosphate N-acetyltransferase: BHK69_20070.
4) N-Acetyl-alpha-D-glucosamine 1-phosphate => UDP-N-acetyl-alpha-D-glucosamine. UTP + N-Acetyl-alpha-D-glucosamine 1-phosphate <=> Diphosphate + UDP-N-acetyl-alpha-D-glucosamine (R00416, EC 2.7.7.23). Catalysed by bifunctional UDP-N-acetylglucosamine pyrophosphorylase / glucosamine-1-phosphate N-acetyltransferase: BHK69_20070.
5) UDP-N-acetyl-alpha-D-glucosamine => UDP-N-acetyl-3-(1-carboxyvinyl)-D-glucosamine. Phosphoenolpyruvate + UDP-N-acetyl-alpha-D-glucosamine <=> UDP-N-acetyl-3-(1-carboxyvinyl)-D-glucosamine + Orthophosphate (R00660, EC 2.5.1.7). Catalysed by UDP-N-acetylglucosamine 1-carboxyvinyltransferase: BHK69_00460, BHK69_25675.
6) UDP-N-acetyl-3-(1-carboxyvinyl)-D-glucosamine => UDP-N-acetylmuramate. UDP-N-acetylmuramate + NAD+ <=> UDP-N-acetyl-3-(1-carboxyvinyl)-D-glucosamine + NADH + H+ (R03191, EC 1.3.1.98). Catalysed by UDP-N-acetylmuramate dehydrogenase: BHK69_25200. Alternatively: UDP-N-acetylmuramate + NADP+ <=> UDP-N-acetyl-3-(1-carboxyvinyl)-D-glucosamine + NADPH + H+ (R03192, EC 1.3.1.98). Catalysed by UDP-N-acetylmuramate dehydrogenase: BHK69_25200.

UDP-Glc biosynthesis, Glc => UDP-Glc (module M00549, complete in this genome):
1) alpha-D-Glucose => alpha-D-Glucose 6-phosphate. ATP + alpha-D-Glucose <=> ADP + alpha-D-Glucose 6-phosphate (R01786, EC 2.7.1.2). Catalysed by glucokinase: BHK69_27070.
2) alpha-D-Glucose 6-phosphate <=> D-Glucose 1-phosphate. D-Glucose 1-phosphate <=> alpha-D-Glucose 6-phosphate (R00959, EC 5.4.2.2). Catalysed by phosphoglucomutase: BHK69_27575; phosphomannomutase / phosphoglucomutase: BHK69_05960.
3) D-Glucose 1-phosphate <=> UDP-glucose. UTP + D-Glucose 1-phosphate <=> Diphosphate + UDP-glucose (R00289, EC 2.7.7.9). Catalysed by UTP--glucose-1-phosphate uridylyltransferase: BHK69_00920.

GDP-D-Rha4N biosynthesis, Fru-6P => GDP-D-Rha4N (module M01006, complete in this genome):
1) D-Fructose 6-phosphate <=> D-Mannose 6-phosphate. D-Mannose 6-phosphate <=> D-Fructose 6-phosphate (R00772, EC 5.3.1.8). Catalysed by mannose-6-phosphate isomerase: BHK69_08890; mannose-1-phosphate guanylyltransferase / mannose-6-phosphate isomerase: BHK69_18480, BHK69_18530, BHK69_27420.
2) D-Mannose 6-phosphate <=> D-Mannose 1-phosphate (R01818, EC 5.4.2.8). Catalysed by phosphomannomutase / phosphoglucomutase: BHK69_05960.
3) D-Mannose 1-phosphate <=> GDP-mannose. GTP + D-Mannose 1-phosphate <=> Diphosphate + GDP-mannose (R00885, EC 2.7.7.13). Catalysed by mannose-1-phosphate guanylyltransferase / mannose-6-phosphate isomerase: BHK69_18480, BHK69_18530, BHK69_27420.
4) GDP-mannose => GDP-4-dehydro-6-deoxy-D-mannose. GDP-mannose <=> GDP-4-dehydro-6-deoxy-D-mannose + H2O (R00888, EC 4.2.1.47). Catalysed by GDPmannose 4,6-dehydratase: BHK69_07870.
5) GDP-4-dehydro-6-deoxy-D-mannose => GDP-4-amino-4,6-dideoxy-alpha-D-mannose. GDP-4-amino-4,6-dideoxy-alpha-D-mannose + 2-Oxoglutarate <=> GDP-4-dehydro-6-deoxy-D-mannose + L-Glutamate (R10460, EC 2.6.1.102). Catalysed by perosamine synthetase: BHK69_07810, BHK69_00520.

UDP-GlcA/GalA biosynthesis, UDP-Glc => UDP-GlcA => UDP-GalA (module M00999, complete in this genome):
1) UDP-glucose => UDP-glucuronate. UDP-glucose + H2O + 2 NAD+ <=> UDP-glucuronate + 2 NADH + 2 H+ (R00286, EC 1.1.1.22). Catalysed by UDPglucose 6-dehydrogenase: BHK69_07945.
2) UDP-glucuronate <=> UDP-D-galacturonate (R01385, EC 5.1.3.6). Catalysed by UDP-glucuronate 4-epimerase: BHK69_27340.

UDP-MurNAc biosynthesis, anhMurNAc => UDP-MurNAc (module M00996, partly present):
1) 1,6-Anhydro-N-acetyl-beta-muramate => N-Acetylmuramic acid 6-phosphate. ATP + 1,6-Anhydro-N-acetyl-beta-muramate + H2O <=> ADP + N-Acetylmuramic acid 6-phosphate (R12755, EC 2.7.1.170). Catalysed by anhydro-N-acetylmuramic acid kinase: BHK69_00530, BHK69_09655.
2) N-Acetylmuramic acid 6-phosphate => N-Acetylmuramate. Reaction R11785. No gene is listed for this step.
3) N-Acetylmuramate => N-Acetylmuramic acid alpha-1-phosphate. N-Acetylmuramate + ATP <=> N-Acetylmuramic acid alpha-1-phosphate + ADP (R11024, EC 2.7.1.221). Catalysed by N-acetylmuramate 1-kinase: BHK69_05050.
4) N-Acetylmuramic acid alpha-1-phosphate => UDP-N-acetylmuramate. N-Acetylmuramic acid alpha-1-phosphate + UTP <=> UDP-N-acetylmuramate + Diphosphate (R11025, EC 2.7.7.99). Catalysed by N-acetyl-alpha-D-muramate 1-phosphate uridylyltransferase: BHK69_05045.

Further reactions:
* UDP-glucuronate => UDP-D-xylose. UDP-glucuronate <=> UDP-D-xylose + CO2 (R01384, EC 4.1.1.35). Catalysed by UDP-glucuronate decarboxylase: BHK69_18490.
* UDP-glucose <=> UDP-alpha-D-galactose (R00291, EC 5.1.3.2). Catalysed by UDP-glucose 4-epimerase: BHK69_08980, BHK69_00925, BHK69_03010, BHK69_07795.
* D-Glucosamine 6-phosphate => D-Fructose 6-phosphate. D-Glucosamine 6-phosphate + H2O <=> D-Fructose 6-phosphate + Ammonia (R00765, EC 3.5.99.6). Catalysed by glucosamine-6-phosphate deaminase: BHK69_00365.
* N-Acetyl-D-glucosamine 6-phosphate => D-Glucosamine 6-phosphate. N-Acetyl-D-glucosamine 6-phosphate + H2O <=> D-Glucosamine 6-phosphate + Acetate (R02059, EC 3.5.1.25). Catalysed by N-acetylglucosamine-6-phosphate deacetylase: BHK69_00370, BHK69_00455.
* N-Acetyl-D-glucosamine => N-Acetyl-alpha-D-glucosamine 1-phosphate. N-Acetyl-D-glucosamine + ATP <=> N-Acetyl-alpha-D-glucosamine 1-phosphate + ADP (R08968, EC 2.7.1.162, 2.7.1.-). Catalysed by N-acetylmuramate 1-kinase: BHK69_05050.
* D-Glucosamine => D-Glucosamine 6-phosphate. ATP + D-Glucosamine <=> ADP + D-Glucosamine 6-phosphate (R01961, EC 2.7.1.8). Catalysed by glucosamine kinase: BHK69_00465.
* Chitobiose => N-Acetyl-D-glucosamine. Chitobiose + H2O <=> 2 N-Acetyl-D-glucosamine (R00022, EC 3.2.1.52). Catalysed by beta-N-acetylhexosaminidase: BHK69_22170.
* N-Acetylmuramic acid 6-phosphate <=> N-Acetyl-D-glucosamine 6-phosphate. (R)-Lactate + N-Acetyl-D-glucosamine 6-phosphate <=> N-Acetylmuramic acid 6-phosphate + H2O (R08555, EC 4.2.1.126). Catalysed by N-acetylmuramic acid 6-phosphate etherase: BHK69_00470.
* alpha-D-Glucose 6-phosphate <=> beta-D-Fructose 6-phosphate (R02740, EC 5.3.1.9). Catalysed by glucose-6-phosphate isomerase: BHK69_10735.
* alpha-D-Glucose 6-phosphate <=> D-Fructose 6-phosphate (R13199, EC 5.3.1.9). Catalysed by glucose-6-phosphate isomerase: BHK69_10735.
* D-Glucose 1-phosphate <=> CDP-glucose. CTP + D-Glucose 1-phosphate <=> Diphosphate + CDP-glucose (R00956, EC 2.7.7.33). Catalysed by glucose-1-phosphate cytidylyltransferase: BHK69_07850.
* Arabinan => L-Arabinose. Arabinan + H2O <=> Arabinan + L-Arabinose (R01762, EC 3.2.1.55). Catalysed by alpha-L-arabinofuranosidase: BHK69_11615.
* D-Mannose => D-Mannose 6-phosphate. Protein N(pi)-phospho-L-histidine + D-Mannose <=> Protein histidine + D-Mannose 6-phosphate (R02630, EC 2.7.1.191). Catalysed by mannose PTS system EIIA component: BHK69_05085.
* GDP-mannose <=> GDP-L-galactose (R00889, EC 5.1.3.18). Catalysed by GDP-D-mannose 3', 5'-epimerase: BHK69_18500.
* GDP-mannose <=> GDP-L-gulose (R07672, EC 5.1.3.18). Catalysed by GDP-D-mannose 3', 5'-epimerase: BHK69_18500.
* GDP-L-fucose <=> GDP-4-dehydro-6-deoxy-D-mannose. GDP-L-fucose + NADP+ <=> GDP-4-dehydro-6-deoxy-D-mannose + NADPH + H+ (R05692, EC 1.1.1.271). Catalysed by GDP-L-fucose synthase: BHK69_07800.
* D-Fructose => D-Fructose 6-phosphate. ATP + D-Fructose <=> ADP + D-Fructose 6-phosphate (R00760, EC 2.7.1.4). Catalysed by fructokinase: BHK69_08460.

Other genes on the map:
* BHK69_23260: UDP-N-acetyl-D-glucosamine dehydrogenase [K13015; EC 1.1.1.136]
* BHK69_07855: CDP-glucose 4,6-dehydratase [K01709; EC 4.2.1.45]

Modules complete in this genome:
* UDP-Glc biosynthesis, Glc => UDP-Glc (M00549)
* UDP-GlcNAc biosynthesis, prokaryotes, Fru-6P => UDP-GlcNAc (M00909)
* UDP-MurNAc biosynthesis, Fru-6P => UDP-MurNAc (M00995)
* UDP-GlcA/GalA biosynthesis, UDP-Glc => UDP-GlcA => UDP-GalA (M00999)
* GDP-D-Rha4N biosynthesis, Fru-6P => GDP-D-Rha4N (M01006)
* GDP-Man biosynthesis, Fru-6P => GDP-Man (M01000)
